MAGEA9: predicted functional interactions
Reactome functional interaction network. Organism: Homo sapiens.

MAGEA9 has a predicted functional interaction (classifier score) with TAF1 (0.89).